EPHB2
Organism: Equus caballus

Receptors in cell-cell communication lists:
EFNA1: listed by ConnectomeDB2025; inferred from the human pair; PMID 22568954
EFNA2: listed by ConnectomeDB2025; inferred from the human pair; PMID 22568954
EFNA3: listed by ConnectomeDB2025; inferred from the human pair; PMID 22568954
EFNA4: listed by ConnectomeDB2025; inferred from the human pair; PMID 22568954
EFNA5: listed by ConnectomeDB2025; inferred from the human pair; PMID 22568954
EFNB1: listed by ConnectomeDB2025; inferred from the human pair; PMID 22568954
EFNB2: listed by ConnectomeDB2025; inferred from the human pair; PMID 22568954
EFNB3: listed by ConnectomeDB2025; inferred from the human pair; PMID 20410461, 22568954
EPHB2: listed by ConnectomeDB2025; inferred from the human pair; PMID 28747399